Organism: Aspergillus hiratsukae. Proteins placed by automatic annotation (unreviewed entries).

Sub-pathway: AMP from adenine
Step 1 of 1: adenine phosphoribosyltransferase (EC 2.4.2.7). Genes: CNMCM5793_000122 (A0A8H6PVH6)
  AMP + diphosphate = 5-phospho-alpha-D-ribose 1-diphosphate + adenine [RHEA:16609]

Sub-pathway: AMP from adenosine
Step 1 of 1: adenosine kinase (EC 2.7.1.20). Genes: CNMCM5793_001038 (A0A8H6UA23)
  adenosine + ATP = AMP + ADP + H(+) [RHEA:20824]

Pathway: AMP biosynthesis via salvage pathway (purine metabolism) in Aspergillus hiratsukae.
